Murein Recycling in Shewanella denitrificans OS217
Subsystem of EMBL GEMs Shewanella denitrificans OS217, a genome-scale metabolic model of Shewanella denitrificans OS217. It holds 29 reactions and 21 genes.
The model file names no subsystems; reactions are grouped by the subsystem or pathway that their identifiers have in BiGG, VMH, KEGG or MetaCyc, so a group may be only a fragment of its pathway.

1. L-alanyl-gamma-glutamate epimerase (ALAGLUE), EC 5.1.1.20
   L-alanine-D-glutamate ⇌ L-alanine-L-glutamate  (cytosol)

2. L-alanyl-gamma-L-glutamate peptidase (LALGP), EC 3.4.13.18
   L-alanine-L-glutamate + H2O → L-Alanine + L-Glutamate  (cytosol)
   Genes: WP_011495463.1

3. Murein D,D-endopeptidase (murein3px4p) (periplasm) (MDDEP2pp)
   H2O + Two disacharide linked murein units, tripeptide crosslinked tetrapeptide (A2pm->D-ala) (middle of chain) → Two linked disacharide tetrapeptide and tripeptide murein units (uncrosslinked, middle of chain)  (periplasm)
   Genes: WP_011495545.1 or WP_011496219.1

4. Murein lytic transglycosylase (murein4p3p) (periplasm) (MLTGY2pp)
   Two linked disacharide tetrapeptide and tripeptide murein units (uncrosslinked, middle of chain) → N-Acetyl-D-glucosamine(anhydrous)N-Acetylmuramyl-tripeptide + N-Acetyl-D-glucosamine(anhydrous)N-Acetylmuramyl-tetrapeptide  (periplasm)
   Genes: WP_011495306.1 or WP_011495717.1 or WP_011496461.1 or WP_011496778.1 or WP_083759702.1

5. N-Acetyl-D-glucosamine(anhydrous)N-Acetylmuramyl-tripeptide amidase (periplasm) (AGM3PApp)
   N-Acetyl-D-glucosamine(anhydrous)N-Acetylmuramyl-tripeptide + H2O → L-alanine-D-glutamate-meso-2,6-diaminoheptanedioate + N-Acetyl-D-glucosamine(anhydrous)N-Acetylmuramic acid  (periplasm)
   Genes: WP_011497629.1

6. GlcNAc-anhMurNAc transport in via proton symport (periplasm) (AGMt2pp)
   N-Acetyl-D-glucosamine(anhydrous)N-Acetylmuramic acid [periplasm] + H+ [periplasm] → N-Acetyl-D-glucosamine(anhydrous)N-Acetylmuramic acid [cytosol] + H+ [cytosol]
   Genes: WP_011495226.1

7. N-Acetyl-D-glucosamine(anhydrous)N-Acetylmuramyl beta -1,4-N-acetylglucosaminidase (AGMH)
   N-Acetyl-D-glucosamine(anhydrous)N-Acetylmuramic acid + H2O → N-Acetyl-D-glucosamine + 1,6-anhydrous-N-Acetylmuramate  (cytosol)
   Genes: WP_011496384.1

8. N-acetylglucosamine kinase (ACGAMK), EC 2.7.1.59
   N-Acetyl-D-glucosamine + ATP → N-Acetyl-D-glucosamine 6-phosphate + ADP + H+  (cytosol)

9. 1,6-anhydrous-N-Acetylmuramate kinase (ANHMK)
   1,6-anhydrous-N-Acetylmuramate + ATP + H2O → N-acetylmuramate 6-phosphate + ADP + H+  (cytosol)
   Genes: WP_011497241.1

10. GlcNAc-anhMurNAc tripeptide transport in via proton symport (periplasm) (AGM3Pt2pp)
   N-Acetyl-D-glucosamine(anhydrous)N-Acetylmuramyl-tripeptide [periplasm] + H+ [periplasm] → N-Acetyl-D-glucosamine(anhydrous)N-Acetylmuramyl-tripeptide [cytosol] + H+ [cytosol]
   Genes: WP_011495226.1

11. N-Acetyl-D-glucosamine(anhydrous)N-Acetylmuramyl-tripeptide amidase (AGM3PA)
   N-Acetyl-D-glucosamine(anhydrous)N-Acetylmuramyl-tripeptide + H2O → L-alanine-D-glutamate-meso-2,6-diaminoheptanedioate + N-Acetyl-D-glucosamine(anhydrous)N-Acetylmuramic acid  (cytosol)
   Genes: WP_011497804.1

12. UDP-N-acetylmuramate:L-alanyl-gamma-D-glutamyl-meso-diaminopimelate ligase (UM3PL)
   L-alanine-D-glutamate-meso-2,6-diaminoheptanedioate + ATP + UDP-N-acetylmuramate → ADP + H+ + Phosphate + UDP-N-acetylmuramoyl-L-alanyl-D-gamma-glutamyl-meso-2,6-diaminopimelate  (cytosol)
   Genes: WP_011495111.1

13. N-Acetyl-D-glucosamine(anhydrous)N-Acetylmuramyl-tripeptide beta -1,4-N-acetylglucosaminidase (AGM3PH)
   N-Acetyl-D-glucosamine(anhydrous)N-Acetylmuramyl-tripeptide + H2O → N-Acetyl-D-glucosamine + 1,6-anhydrous-N-Acetylmuramyl-tripeptide  (cytosol)
   Genes: WP_011496384.1

14. Anhydrous-N-Acetylmuramyl-tripeptide amidase (AM3PA)
   1,6-anhydrous-N-Acetylmuramyl-tripeptide + H2O → L-alanine-D-glutamate-meso-2,6-diaminoheptanedioate + 1,6-anhydrous-N-Acetylmuramate  (cytosol)
   Genes: WP_011497804.1

15. N-Acetyl-D-glucosamine(anhydrous)N-Acetylmuramyl-tetrapeptide amidase (periplasm) (AGM4PApp)
   N-Acetyl-D-glucosamine(anhydrous)N-Acetylmuramyl-tetrapeptide + H2O → L-alanine-D-glutamate-meso-2,6-diaminoheptanedioate-D-alanine + N-Acetyl-D-glucosamine(anhydrous)N-Acetylmuramic acid  (periplasm)
   Genes: WP_011497629.1

16. GlcNAc-anhMurNAc tetrapeptide transport in via proton symport (periplasm) (AGM4Pt2pp)
   N-Acetyl-D-glucosamine(anhydrous)N-Acetylmuramyl-tetrapeptide [periplasm] + H+ [periplasm] → N-Acetyl-D-glucosamine(anhydrous)N-Acetylmuramyl-tetrapeptide [cytosol] + H+ [cytosol]
   Genes: WP_011495226.1

17. N-Acetyl-D-glucosamine(anhydrous)N-Acetylmuramyl-tetrapeptide amidase (AGM4PA)
   N-Acetyl-D-glucosamine(anhydrous)N-Acetylmuramyl-tetrapeptide + H2O → L-alanine-D-glutamate-meso-2,6-diaminoheptanedioate-D-alanine + N-Acetyl-D-glucosamine(anhydrous)N-Acetylmuramic acid  (cytosol)
   Genes: WP_011497804.1

18. UDP-N-acetylmuramate:L-alanyl-gamma-D-glutamyl-meso-diaminopimelate-D-alanine ligase (UM4PL)
   L-alanine-D-glutamate-meso-2,6-diaminoheptanedioate-D-alanine + ATP + UDP-N-acetylmuramate → ADP + H+ + Phosphate + UDP-N-acetylmuramoyl-L-alanyl-D-gamma-glutamyl-meso-2,6-diaminopimelate-D-alanine  (cytosol)
   Genes: WP_011495111.1

19. UDP-N-acetylmuramoyl-L-alanyl-D-gamma-glutamyl-meso-2,6-diaminopimelate-D-alanine L,D-carboxypeptidase (UM4PCP)
   H2O + UDP-N-acetylmuramoyl-L-alanyl-D-gamma-glutamyl-meso-2,6-diaminopimelate-D-alanine → D-Alanine + UDP-N-acetylmuramoyl-L-alanyl-D-gamma-glutamyl-meso-2,6-diaminopimelate  (cytosol)

20. N-Acetyl-D-glucosamine(anhydrous)N-Acetylmuramyl-tetrapeptide beta -1,4-N-acetylglucosaminidase (AGM4PH)
   N-Acetyl-D-glucosamine(anhydrous)N-Acetylmuramyl-tetrapeptide + H2O → N-Acetyl-D-glucosamine + 1,6-anhydrous-N-Acetylmuramyl-tetrapeptide  (cytosol)
   Genes: WP_011496384.1

21. Anhydrous-N-Acetylmuramyl-tetrapeptide amidase (AM4PA)
   1,6-anhydrous-N-Acetylmuramyl-tetrapeptide + H2O → L-alanine-D-glutamate-meso-2,6-diaminoheptanedioate-D-alanine + 1,6-anhydrous-N-Acetylmuramate  (cytosol)
   Genes: WP_011497804.1

22. Murein D,D-endopeptidase (murein5px4p) (periplasm) (MDDEP3pp)
   H2O + Two disacharide linked murein units, pentapeptide crosslinked tetrapeptide (A2pm->D-ala) (middle of chain) → Two linked disacharide pentapeptide and tetrapeptide murein units (uncrosslinked, middle of chain)  (periplasm)
   Genes: WP_011495545.1 or WP_011496219.1

23. Murein D,D-endopeptidase (murein4px4px4p) (periplasm) (MDDEP4pp)
   H2O + Three disacharide linked murein units (tetrapeptide crosslinked tetrapeptide (A2pm->D-ala) & tetrapeptide corsslinked tetrapeptide (A2pm->D-ala)) (middle of chain) → Three disacharide linked murein units (tetrapeptide crosslinked tetrapeptide (A2pm->D-ala), one uncrosslinked tetrapaptide) (middle of chain)  (periplasm)
   Genes: WP_011495545.1 or WP_011496219.1

24. Murein lytic transglycosylase (murein4px4p4p) (periplasm) (MLTGY4pp)
   Three disacharide linked murein units (tetrapeptide crosslinked tetrapeptide (A2pm->D-ala), one uncrosslinked tetrapaptide) (middle of chain) → N-Acetyl-D-glucosamine(anhydrous)N-Acetylmuramyl-tetrapeptide + Two disacharide linked murein units, tetrapeptide corsslinked tetrapeptide (A2pm->D-ala) (middle of chain)  (periplasm)
   Genes: WP_011495306.1 or WP_011495717.1 or WP_011496461.1 or WP_011496778.1 or WP_083759702.1

25. Murein D,D-endopeptidase (murein4px4p) (periplasm) (MDDEP1pp)
   H2O + Two disacharide linked murein units, tetrapeptide corsslinked tetrapeptide (A2pm->D-ala) (middle of chain) → Two linked disacharide tetrapeptide murein units (uncrosslinked, middle of chain)  (periplasm)
   Genes: WP_011495545.1 or WP_011496219.1

26. Murein lytic transglycosylase (murein4p4p) (periplasm) (MLTGY1pp)
   Two linked disacharide tetrapeptide murein units (uncrosslinked, middle of chain) → 2 N-Acetyl-D-glucosamine(anhydrous)N-Acetylmuramyl-tetrapeptide  (periplasm)
   Genes: WP_011495306.1 or WP_011495717.1 or WP_011496461.1 or WP_011496778.1 or WP_083759702.1

27. Murein L,D-endopeptidase (murein3px3p) (periplasm) (MLDEP1pp)
   H2O + Two disacharide linked murein units, tripeptide crosslinked tripeptide (A2pm->A2pm) (middle of chain) → Two linked disacharide tripeptide murein units (uncrosslinked, middle of chain)  (periplasm)
   Genes: WP_011494824.1 or WP_011496340.1 or WP_011496809.1 or WP_011497901.1 or WP_011497902.1 or WP_011498110.1 or WP_086022125.1

28. Murein lytic transglycosylase (murein3p3p) (periplasm) (MLTGY3pp)
   Two linked disacharide tripeptide murein units (uncrosslinked, middle of chain) → 2 N-Acetyl-D-glucosamine(anhydrous)N-Acetylmuramyl-tripeptide  (periplasm)
   Genes: WP_011495306.1 or WP_011495717.1 or WP_011496461.1 or WP_011496778.1 or WP_083759702.1

29. Murein L,D-endopeptidase (murein5px3p) (periplasm) (MLDEP2pp)
   H2O + Two disacharide linked murein units, pentapeptide corsslinked tripeptide (A2pm->A2pm) (middle of chain) → Two linked disacharide pentapeptide and tripeptide murein units (uncrosslinked, middle of chain)  (periplasm)
   Genes: WP_011494824.1 or WP_011496340.1 or WP_011496809.1 or WP_011497901.1 or WP_011497902.1 or WP_011498110.1 or WP_086022125.1

Genes: WP_011497804.1, WP_011497629.1, WP_011496384.1, WP_011495226.1, WP_011497241.1, WP_011495463.1, WP_011495545.1, WP_011496219.1, WP_011494824.1, WP_011496340.1, WP_011496809.1, WP_011497901.1, WP_011497902.1, WP_011498110.1, WP_086022125.1, WP_011495306.1, WP_011495717.1, WP_011496461.1, WP_011496778.1, WP_083759702.1, WP_011495111.1